Organism: Thellungiella parvula
Source: TparvulaCyc enzyme list, placed on PMN pathways by enzyme name (computationally predicted pathway/genome database)

Steps:
1. S-methyl-5-thio-α-D-ribose 1-phosphate => 5-(methylsulfanyl)-ribulose 1-phosphate (EC 5.3.1.23)
   enzyme: 5-methylthioribose-1-phosphate isomerase, encoded by TP3G24270
2. 5-(methylsulfanyl)-ribulose 1-phosphate => 5-(methylsulfanyl)-2,3-dioxopentyl 1-phosphate + H2O (EC 4.2.1.109)
   enzyme: methylthioribulose-1-phosphate dehydratase, encoded by TP6G15910
3. 5-(methylsulfanyl)-2,3-dioxopentyl 1-phosphate => H+ + 2-hydroxy-5-(methylsulfanyl)-3-oxopent-1-enyl 1-phosphate (EC 5.3.2.5)
   no enzyme is linked to this step in the database
4. 2-hydroxy-5-(methylsulfanyl)-3-oxopent-1-enyl 1-phosphate + H2O => 1,2-dihydroxy-5-(methylsulfanyl)pent-1-en-3-one + phosphate (EC 3.1.3.87)
   no enzyme is linked to this step in the database
5. 1,2-dihydroxy-5-(methylsulfanyl)pent-1-en-3-one + dioxygen => H+ + 4-(methylsulfanyl)-2-oxobutanoate + formate (EC 1.13.11.54)
   enzyme: 1,2-dihydroxy-5-(methylthio)pent-1-en-3-one:oxygen oxidoreductase (formate-forming), encoded by TP7G12810, TP2G08650
6. 2-oxoglutaramate + L-methionine <=> L-glutamine + 4-(methylsulfanyl)-2-oxobutanoate (EC 2.6.1)
   enzyme: 2-oxo-4-methylthiobutanoate-glutamine aminotransferase, encoded by TP5G32840
7. 2-oxoglutaramate + H2O => 2-oxoglutarate + ammonium (EC 3.5.1.3, 3.5.1.111)
   no enzyme is linked to this step in the database

Genes (5): TP3G24270, TP6G15910, TP7G12810, TP2G08650, TP5G32840

Pathway name: S-methyl-5-thio-α-D-ribose 1-phosphate degradation I

Identifier: PWY-4361
Pathway class: S-methyl-5-thio-α-D-ribose 1-phosphate Degradation
Part of: L-methionine salvage cycle II (plants)
Linked pathways: S-methyl-5-thio-α-D-ribose 1-phosphate -> S-methyl-5'-thioadenosine degradation II; L-methionine -> S-adenosyl-L-methionine biosynthesis

Summary (from the reference record of this pathway):
General Background Polyamines, organic molecules with multiple amino groups, are critical for proper regulation of the cell cycle, and are synthesized in large amounts in rapidly growing cells. During polyamine synthesis L-methionine is consumed through the utilization of S-adenosyl-L-methionine (SAM), in a reaction that releases S-methyl-5'-thioadenosine (MTA) (see the pathway spermidine biosynthesis I for an example). MTA is a strong inhibitor of polyamine biosynthesis and transmethylation reactions, and its concentration is tightly regulated. This control is achieved through the methionine salvage I (bacteria and plants) pathway, where MTA is recycled through a series of reactions that convert its 5-methylthio-D-ribose moiety to L-methionine. About This Pathway The methionine salvage pathway is found in a wide variety of organisms, including bacteria, protozoa, plants and mammals. It has been partially characterized for a number of organisms, including rat [PMID 7852397, 7068632, 7007366], plants, yeast [PMID 3906034], bacteria and protozal parasites [PMID 8585735, 11443076]. The best characterized pathway is from the Gram-negative bacterium Klebsiella pneumoniae [PMID 8694776, 11371200, 9880484, 7852397, 8227039]. However, the initial steps of the methionine salvage pathway, between S-methyl-5'-thioadenosine (MTA) and 5-methylthioribulose-1-phosphate (MTRP), are different between microorganisms (such as the bacteria Klebsiella pneumoniae [PMID 8694776] and Bacillus subtilis [PMID 12022921]), protozoa (such as Giardia intestinalis and Plasmodium falciparum [PMID 2854458]) and mammalian cells. This pathway shows the methionine salvage pathway utilized by most bacteria. In all cases, MTRP is subsequently recycled to L-methionine by the same route. This metabolic differences in the first step of the pathway are being exploited for developing new drugs targeted against pathogenic microorganisms that utilize the MTA nucleosidase-MTR kinase pathway [PMID 2854458, 2153115, 1929327]. MTRP is coverted to 5-(methylthio)-2,3-dioxopentyl phosphate by the extraction of a water molecule, and the later is converted to 1,2-dihydroxy-5-(methylthio)pent-1-en-3-one by the enzyme 2,3-diketo-5-methylthiopentyl-1-phosphate enolase, which at least in some strains, such as Bacillus subtilis, is a member of the RubisCO protein family [PMID 17352497]. 1,2-dihydroxy-5-(methylthio)pent-1-en-3-one can be oxidized to 2-oxo-4-methylthiobutanoate (KMTB) non-enzymatically in the presence of air [PMID 7852397]. However, in the cell this reaction is catalyzed by the enzyme acireductone dioxygenase [Ni(II)-requiring] [PMID 11371200, 9880484]. It is yet unknown whether the non-enzymatic reaction occurs in vivo [PMID 7852397]. 1,2-dihydroxy-5-(methylthio)pent-1-en-3-one can also be oxidized to formate and 3-S-methylmercaptopropionate, which is a shunt of the methionine salvage pathway (see methylthiopropionate biosynthesis) [PMID 11371200, 9880484, 7852397]. Interestingly, the two reactions are catalyzed by enzymes that share a common polypeptide sequence and differ only in the metal ion present. The Fe-ARD enzyme catalyzes the conversion to 2-oxo-4-methylthiobutanoate, while the Ni-ARD enzyme produces 3-S-methylmercaptopropionate [PMID 12022880]. The purpose of this off-pathway reaction is yet unknown; it may, however, provide a mechanism for regulating L-methionine levels in vivo [PMID 11371200]. This Pathway in Plants: In plants, this methionine recycling pathway is known as the MTA or Yang Cycle. While studying the production of ethylene in apple fruit tissue, Baur and Yang noted that, although methionine was in quantities sufficient for the production of ethylene only for a few hours, ethylene was being produced for months. Since no volatile sulfur was detected, it was postulated that it was recycled to replenish the methionine pool. It was later shown that the methylthio group of MTA was recycled to methionine via 5'-methylthioribose (MTR) and 5'-methylthioribose-1-phosphate (MTR-1-P). It was initially thought that this methylthio group was transferred to a four carbon acceptor molecule such as homoserine to regenerate methionine. Later studies however showed that in plants, like in yeast cells, rat liver and bacterial extracts, the ribose moiety of MTA was also incorporated into the 2-aminobutyrate moiety of methionine. In animals, MTA is also recycled to methionine but not through the production of MTR. Instead, MTA is phosphorolytically cleaved by MTA phosphorylase (EC 2.4.2.28) to yield MTR-1-P. Although the participation of α-keto-γ-methylthiobutyric acid (KMB) as an intermediate in the Yang Cycle has been demonstrated in avocado extracts, little is known of the exact nature of the intermediates involved in the rest of the cycle. Key Notes on the plant Enzymes: Few enzymes have been characterized in plants for this pathway, and even fewer have been characterized with nucleic and/or protein sequences. The section of the pathway from SAM to MTR is fairly well characterized with enzymes purified from several species: methionine-adenosyltransferases (SAM), ACC synthases, MTA nucleosidases and MTR kinases. The latter part of the pathway, leading to the formation of KMB, has proven elusive. The conversion of KMB to methionine appears to occur rapidly as KMB does not seem to accumulate in plants. Recently, an enzyme from rice catalyzing the Fe2+-acireductone dioxygenase step (EC 1.13.11.54) has been isolated. This enzyme appears to have a preference for Fe2+ rather than Ni2+ suggesting the enzyme might be involved mostly in the methionine salvage I (bacteria and plants) rather than the shunt pathway producing the cytotoxic compound 3-S-methylthiopropionate (methylthiopropionate biosynthesis) [PMID 16297065]. Review: [PMID 19946895]
